# Cellular respiration > glycolysis > cytosolic glycolysis

Organism: Magnolia biondii
Source: MapMan bin assignment (PLAZA 5.0)

Cellular respiration > glycolysis > cytosolic glycolysis > phosphofructokinase activities (6):
MBI04_g42538_MAGBIO, MBI01_g10306_MAGBIO, MBI01_g22962_MAGBIO, MBI04_g22928_MAGBIO, MBI19_g41379_MAGBIO, MBI04_g06991_MAGBIO

Cellular respiration > glycolysis > cytosolic glycolysis > fructose-bisphosphate aldolase (FBA) (2):
MBI01_g03734_MAGBIO, MBI17_g10825_MAGBIO

Cellular respiration > glycolysis > cytosolic glycolysis > triose-phosphate isomerase (2):
- MBI05_g22028_MAGBIO
- MBI14_g35404_MAGBIO

Cellular respiration > glycolysis > cytosolic glycolysis > glyceraldehyde 3-phosphate dehydrogenase activities (2):
MBI06_g09278_MAGBIO, MBI15_g07759_MAGBIO

Cellular respiration > glycolysis > cytosolic glycolysis > phosphoglycerate kinase (1):
- MBI02_g35829_MAGBIO

Cellular respiration > glycolysis > cytosolic glycolysis > phosphoglycerate mutase (3):
MBI11_g47064_MAGBIO, MBI19_g21635_MAGBIO, MBI11_g24784_MAGBIO

Cellular respiration > glycolysis > cytosolic glycolysis > pyruvate kinase (3):
- MBI03_g11906_MAGBIO
- MBI06_g06412_MAGBIO
- MBI19_g09315_MAGBIO

Identifier: 2.1.1
Parent bin: Cellular respiration > glycolysis
Child terms with annotated genes: Cellular respiration > glycolysis > cytosolic glycolysis > phosphofructokinase activities (6); Cellular respiration > glycolysis > cytosolic glycolysis > fructose-bisphosphate aldolase (FBA) (2); Cellular respiration > glycolysis > cytosolic glycolysis > triose-phosphate isomerase (2); Cellular respiration > glycolysis > cytosolic glycolysis > glyceraldehyde 3-phosphate dehydrogenase activities (2); Cellular respiration > glycolysis > cytosolic glycolysis > phosphoglycerate kinase (1); Cellular respiration > glycolysis > cytosolic glycolysis > phosphoglycerate mutase (3); Cellular respiration > glycolysis > cytosolic glycolysis > pyruvate kinase (3)
